Organism: Tarenaya hassleriana
Source: MapMan bin assignment (PLAZA 5.0)

Genes assigned to this bin (2):
- THA.LOC104824417
- THA.LOC104803276

MapMan bin: Cytoskeleton organisation > microtubular network > microtubule Tubulin heterodimer formation > Augmin gamma-Tubulin Ring Complex recruiting complex > component AUG1
Identifier: 20.1.2.2.1
Parent bin: Cytoskeleton organisation > microtubular network > microtubule Tubulin heterodimer formation > Augmin gamma-Tubulin Ring Complex recruiting complex
